Glucuronidation

Organism: Saccharomyces cerevisiae
Source: Reactome R-SCE-156588; GO: glucuronate metabolic process (GO:0019585)

Inferred computationally, by protein orthology, from the curated human pathway; names of forms and residue numbers follow that pathway's proteins.

Evidence (PubMed): 10836148, 14977861

Parent pathway: Phase II - Conjugation of compounds
Contains the pathways:
- Formation of the active cofactor, UDP-glucuronate

Participating genes (sub-pathways included) (1): UGP1